Organism: Hanamia caeni. Proteins placed by automatic annotation (unreviewed entries).

Sub-pathway: IMP from hypoxanthine
Step 1 of 1: hypoxanthine phosphoribosyltransferase (EC 2.4.2.8). Genes: hpt (EFY79_19485, A0A3M9N7H7)
  GMP + diphosphate = guanine + 5-phospho-alpha-D-ribose 1-diphosphate [RHEA:25424]
  IMP + diphosphate = hypoxanthine + 5-phospho-alpha-D-ribose 1-diphosphate [RHEA:17973]

Pathway: IMP biosynthesis via salvage pathway (purine metabolism) in Hanamia caeni.
